Target: Tlcd5
Organism: Mus musculus (translated from human by orthology)
Identifier: Q3TYE7
Protein name: TLC domain-containing protein 5

Regulation collected from pathway and interaction resources:
1. Ar (Androgen receptor) regulates transcription of Tlcd5 [HTRIdb; PMID 20610535]
2. Foxp3 (Forkhead box protein P3) regulates transcription of Tlcd5 [HTRIdb; PMID 20554955]